(R)-noradrenaline biosynthesis in Mus spicilegus

Class: Catecholamine biosynthesis. Proteins placed by automatic annotation (unreviewed entries).

Sub-pathway: (R)-noradrenaline from dopamine
Step 1 of 1: dopamine beta-monooxygenase (EC 1.14.17.1). Genes: ENSMSIG00000019654.1 (A0A8C6HJX1)
  dopamine + 2 L-ascorbate + O2 = (R)-noradrenaline + 2 monodehydro-L-ascorbate radical + H2O [RHEA:19117]
